Acarbose and validamycin biosynthesis - Hartmannibacter diazotrophicus
KEGG pathway hdi00525
Organism: Hartmannibacter diazotrophicus (Prokaryotes > Bacteria > Alphaproteobacteria > Hartmannibacter)
Derived from the reference map by orthology, which does not show that the pathway is active here.
Class: Metabolism > Biosynthesis of other secondary metabolites

Reactions:
  D-Glucose 1-phosphate => dTDP-glucose. dTTP + D-Glucose 1-phosphate <=> Diphosphate + dTDP-glucose (R02328, EC 2.7.7.24). Catalysed by glucose-1-phosphate thymidylyltransferase: rmlA1 (HDIA_4449).
  dTDP-glucose => dTDP-4-oxo-6-deoxy-D-glucose. dTDP-glucose <=> dTDP-4-oxo-6-deoxy-D-glucose + H2O (R06513, EC 4.2.1.46). Catalysed by dTDP-glucose 4,6-dehydratase: rffG (HDIA_4451).
